Pentose phosphate pathway in Phoenicopterus ruber ruber

Class: Carbohydrate degradation. Proteins placed by automatic annotation (unreviewed entries).

Sub-pathway: D-ribulose 5-phosphate from D-glucose 6-phosphate (oxidative stage)
Step 2 of 3: 6-phosphogluconolactonase (EC 3.1.1.31); glucose-6-phosphate dehydrogenase (NADP(+)) (EC 1.1.1.49); glucose-6-phosphate dehydrogenase [NAD(P)(+)] (EC 1.1.1.363); glucose 1-dehydrogenase [NAD(P)(+)] (EC 1.1.1.47). Genes: N337_08496 (A0A091TV12)
  6-phospho-D-glucono-1,5-lactone + H2O = 6-phospho-D-gluconate + H(+) [RHEA:12556]
  D-glucose 6-phosphate + NADP(+) = 6-phospho-D-glucono-1,5-lactone + NADPH + H(+) [RHEA:15841]
  D-glucose 6-phosphate + NAD(+) = 6-phospho-D-glucono-1,5-lactone + NADH + H(+) [RHEA:38215]
  2-deoxy-D-glucose 6-phosphate + NADP(+) = 2-deoxy-6-phospho-D-glucono-1,5-lactone + NADPH + H(+) [RHEA:62068]
  D-glucose + NADP(+) = D-glucono-1,5-lactone + NADPH + H(+) [RHEA:14405]
  D-galactose 6-phosphate + NAD(+) = 6-phospho-D-galactono-1,5-lactone + NADH + H(+) [RHEA:62076]
  D-glucose + NAD(+) = D-glucono-1,5-lactone + NADH + H(+) [RHEA:14293]
  D-glucosamine 6-phosphate + NADP(+) = 2-amino-2-deoxy-6-phospho-D-glucono-1,5-lactone + NADPH + 2 H(+) [RHEA:62088]
  2-deoxy-D-glucose 6-phosphate + NAD(+) = 2-deoxy-6-phospho-D-glucono-1,5-lactone + NADH + H(+) [RHEA:62064]
  D-galactose 6-phosphate + NADP(+) = 6-phospho-D-galactono-1,5-lactone + NADPH + H(+) [RHEA:62072]
  D-glucose 6-sulfate + NADP(+) = 6-sulfo-D-glucono-1,5-lactone + NADPH + H(+) [RHEA:62080]
